Organism: Vescimonas fastidiosa. Proteins placed by automatic annotation (unreviewed entries).

Sub-pathway: 5,6,7,8-tetrahydrofolate from 7,8-dihydrofolate
Step 1 of 1: dihydrofolate reductase (EC 1.5.1.3). Genes: MM35RIKEN_21020 (A0A810PW54)
  (6S)-5,6,7,8-tetrahydrofolate + NADP(+) = 7,8-dihydrofolate + NADPH + H(+) [RHEA:15009]

Pathway: tetrahydrofolate biosynthesis (cofactor biosynthesis) in Vescimonas fastidiosa.
